L-histidine biosynthesis in Ereboglobus luteus

Class: Amino-acid biosynthesis. Proteins placed by automatic annotation (unreviewed entries).

Sub-pathway: L-histidine from 5-phospho-alpha-D-ribose 1-diphosphate
Step 1 of 9: ATP phosphoribosyltransferase (EC 2.4.2.17). Genes: hisG (CKA38_13375, A0A2U8E7D5)
  1-(5-phospho-beta-D-ribosyl)-ATP + diphosphate = 5-phospho-alpha-D-ribose 1-diphosphate + ATP [RHEA:18473]
Step 3 of 9: phosphoribosyl-AMP cyclohydrolase (EC 3.5.4.19); phosphoribosyl-ATP diphosphatase (EC 3.6.1.31). Genes: hisI (CKA38_11225, A0A2U8E7Q9)
  1-(5-phospho-beta-D-ribosyl)-5'-AMP + H2O = 1-(5-phospho-beta-D-ribosyl)-5-[(5-phospho-beta-D-ribosylamino)methylideneamino]imidazole-4-carboxamide [RHEA:20049]
  1-(5-phospho-beta-D-ribosyl)-ATP + H2O = 1-(5-phospho-beta-D-ribosyl)-5'-AMP + diphosphate + H(+) [RHEA:22828]
Step 4 of 9: 1-(5-phosphoribosyl)-5-[(5-phosphoribosylamino)methylideneamino]imidazole-4-carboxamide isomerase (EC 5.3.1.16). Genes: hisA (CKA38_04690, A0A2U8E6G4)
  1-(5-phospho-beta-D-ribosyl)-5-[(5-phospho-beta-D-ribosylamino)methylideneamino]imidazole-4-carboxamide = 5-[(5-phospho-1-deoxy-D-ribulos-1-ylimino)methylamino]-1-(5-phospho-beta-D-ribosyl)imidazole-4-carboxamide [RHEA:15469]
Step 5 of 9: imidazole glycerol-phosphate synthase (EC 4.3.2.10). Genes: hisF (CKA38_13220, A0A2U8E576)
  5-[(5-phospho-1-deoxy-D-ribulos-1-ylimino)methylamino]-1-(5-phospho-beta-D-ribosyl)imidazole-4-carboxamide + L-glutamine = D-erythro-1-(imidazol-4-yl)glycerol 3-phosphate + 5-amino-1-(5-phospho-beta-D-ribosyl)imidazole-4-carboxamide + L-glutamate + H(+) [RHEA:24793]
Step 6 of 9: imidazoleglycerol-phosphate dehydratase (EC 4.2.1.19). Genes: hisB (CKA38_08620, A0A2U8E348)
  D-erythro-1-(imidazol-4-yl)glycerol 3-phosphate = 3-(imidazol-4-yl)-2-oxopropyl phosphate + H2O [RHEA:11040]
Step 7 of 9: histidinol-phosphate transaminase (EC 2.6.1.9). Genes: hisC (CKA38_02085, A0A2U8E0B1), hisC (CKA38_08625, A0A2U8E702)
  L-histidinol phosphate + 2-oxoglutarate = 3-(imidazol-4-yl)-2-oxopropyl phosphate + L-glutamate [RHEA:23744]
Step 8 of 9: histidinol-phosphatase (EC 3.1.3.15). Genes: hisN (CKA38_03350, A0A2U8E6Y7)
  L-histidinol phosphate + H2O = L-histidinol + phosphate [RHEA:14465]
